One subsystem of phaeogem Pylaiella littoralis, a genome-scale metabolic model of Pylaiella littoralis: 11 reactions and 52 genes.

reaction | equation | compartment | EC | gene rule | PMID
1,6-Diphosphofructose aldolase | β-D-fructofuranose 1,6-bisphosphate ⇌ D-glyceraldehyde 3-phosphate + glycerone phosphate | cytosol | - | (P_littoralis_Contig391_48_1 and P_littoralis_Contig391_10_3) or (P_littoralis_Contig87_170_2) or (P_littoralis_Contig449_11_2) or (P_littoralis_Contig301_7_1) or (P_littoralis_Contig44_64_4) or (P_littoralis_Contig85_112_2) or (P_littoralis_Contig44_64_5) or (P_littoralis_Contig1_283_1) or (P_littoralis_Contig391_48_1) or (P_littoralis_Contig52_3_1) or (P_littoralis_Contig100_25_3) | -
D-Glyceraldehyde-3-phosphate ketol-isomerase | D-glyceraldehyde 3-phosphate ⇌ glycerone phosphate | cytosol | - | (P_littoralis_Contig404_29_1) or (P_littoralis_Contig54_141_1) or (P_littoralis_Contig16_104_3) or (P_littoralis_Contig18_71_1 and P_littoralis_Contig377_19_1) or (P_littoralis_Contig694_3_1 and P_littoralis_Contig434_20_2) or (P_littoralis_Contig16_101_2) or (P_littoralis_Contig720_25_1) | -
Sedoheptulose-7-phosphate:D-glyceraldehyde-3-phosphate | D-sedoheptulose 7-phosphate + D-glyceraldehyde 3-phosphate ⇌ D-ribose 5-phosphate + D-xylulose 5-phosphate | cytosol | - | (P_littoralis_Contig10_191_1) or (P_littoralis_Contig642_35_1) or (P_littoralis_Contig297_62_2) or (P_littoralis_Contig810_8_2) | -
D-Ribose-5-phosphate ketol-isomerase | D-ribose 5-phosphate ⇌ D-ribulose 5-phosphate | cytosol | - | (P_littoralis_Contig126_53_1) or (P_littoralis_Contig9_69_2) or (P_littoralis_Contig194_61_1) | -
D-Ribulose-5-phosphate 3-epimerase | D-ribulose 5-phosphate ⇌ D-xylulose 5-phosphate | cytosol | - | (P_littoralis_Contig8_149_1) or (P_littoralis_Contig103_28_3) | -
D-Fructose 6-phosphate:D-glyceraldehyde-3-phosphate glycolaldehyde transferase | D-erythrose 4-phosphate + D-xylulose 5-phosphate ⇌ β-D-fructofuranose 6-phosphate + D-glyceraldehyde 3-phosphate | cytosol | - | (P_littoralis_Contig642_35_1) or (P_littoralis_Contig10_191_1) or (P_littoralis_Contig297_62_2) or (P_littoralis_Contig810_8_2) | -
Sedoheptulose-7-phosphate:D-glyceraldehyde-3-phosphate | D-sedoheptulose 7-phosphate + D-glyceraldehyde 3-phosphate ⇌ β-D-fructofuranose 6-phosphate + D-erythrose 4-phosphate | cytosol | - | (P_littoralis_Contig288_1_1) or (P_littoralis_Contig175_1_1) or (P_littoralis_Contig988_7_11) or (P_littoralis_Contig175_1_1 and P_littoralis_Contig288_1_1) | -
D-Glyceraldehyde-3-phosphate:NAD+ oxidoreductase(phosphorylating) | D-glyceraldehyde 3-phosphate + phosphate + NAD+ ⇌ H+ + 3-phospho-D-glyceroyl phosphate + NADH | cytosol | - | (P_littoralis_Contig56_150_1) or (P_littoralis_Contig54_141_1) or (P_littoralis_Contig63_2_1) or (P_littoralis_Contig188_53_2) or (P_littoralis_Contig412_25_2) or (P_littoralis_Contig343_44_1) or (P_littoralis_Contig63_11_1) | -
ATP:3-phospho-D-glycerate 1-phosphotransferase | 3-phospho-D-glycerate + ATP ⇌ 3-phospho-D-glyceroyl phosphate + ADP | cytosol | - | (P_littoralis_Contig85_1_1) or (P_littoralis_Contig694_3_1) or (P_littoralis_Contig434_20_2) or (P_littoralis_Contig940_3_1) or (P_littoralis_Contig74_129_3) or (P_littoralis_Contig18_71_1) or (P_littoralis_Contig121_15_1) or (P_littoralis_Contig377_19_1) or (P_littoralis_Contig694_1_1) or (P_littoralis_Contig694_3_1 and P_littoralis_Contig434_20_2) or (P_littoralis_Contig18_71_1 and P_littoralis_Contig377_19_1) or (P_littoralis_Contig720_25_1) | -
D-fructose 1,6-diphosphatase | β-D-fructofuranose 1,6-bisphosphate + H2O → β-D-fructofuranose 6-phosphate + phosphate | cytosol | - | (P_littoralis_Contig67_67_2) or (P_littoralis_Contig53_52_3) or (P_littoralis_Contig81_162_1) or (P_littoralis_Contig753_9_2) or (P_littoralis_Contig1455_6_1) or (P_littoralis_Contig142_69_2) or (P_littoralis_Contig273_75_1) or (P_littoralis_Contig13_187_1) or (P_littoralis_Contig142_69_2 and P_littoralis_Contig53_52_3 and P_littoralis_Contig81_162_1) | -
ATP:glycerone phosphotransferase | dihydroxyacetone + ATP → H+ + glycerone phosphate + ADP | cytosol | - | P_littoralis_Contig5_199_3 | -

Genes: P_littoralis_Contig10_191_1, P_littoralis_Contig642_35_1, P_littoralis_Contig297_62_2, P_littoralis_Contig810_8_2, P_littoralis_Contig391_48_1, P_littoralis_Contig391_10_3, P_littoralis_Contig87_170_2, P_littoralis_Contig449_11_2, P_littoralis_Contig301_7_1, P_littoralis_Contig44_64_4, P_littoralis_Contig85_112_2, P_littoralis_Contig44_64_5, P_littoralis_Contig1_283_1, P_littoralis_Contig52_3_1, P_littoralis_Contig100_25_3, P_littoralis_Contig67_67_2, P_littoralis_Contig53_52_3, P_littoralis_Contig81_162_1, P_littoralis_Contig753_9_2, P_littoralis_Contig1455_6_1, P_littoralis_Contig142_69_2, P_littoralis_Contig273_75_1, P_littoralis_Contig13_187_1, P_littoralis_Contig56_150_1, P_littoralis_Contig54_141_1, P_littoralis_Contig63_2_1, P_littoralis_Contig188_53_2, P_littoralis_Contig412_25_2, P_littoralis_Contig343_44_1, P_littoralis_Contig63_11_1, P_littoralis_Contig5_199_3, P_littoralis_Contig85_1_1, P_littoralis_Contig694_3_1, P_littoralis_Contig434_20_2, P_littoralis_Contig940_3_1, P_littoralis_Contig74_129_3, P_littoralis_Contig18_71_1, P_littoralis_Contig121_15_1, P_littoralis_Contig377_19_1, P_littoralis_Contig694_1_1, P_littoralis_Contig720_25_1, P_littoralis_Contig126_53_1, P_littoralis_Contig9_69_2, P_littoralis_Contig194_61_1, P_littoralis_Contig8_149_1, P_littoralis_Contig103_28_3, P_littoralis_Contig288_1_1, P_littoralis_Contig175_1_1, P_littoralis_Contig988_7_11, P_littoralis_Contig404_29_1, P_littoralis_Contig16_104_3, P_littoralis_Contig16_101_2

Subsystem: formaldehyde assimilation III (dihydroxyacetone cycle)